# Nucleotide excision repair - Corynebacterium pelargi
KEGG pathway cpeg03420
Organism: Corynebacterium pelargi (Prokaryotes > Bacteria > Actinomycetota > Corynebacterium)
The steps and any description are KEGG's general ones. This genome's genes are matched to them by orthology.
Class: Genetic Information Processing > Replication and repair

[Genes]
- mfd (CPELA_07330): Transcription-repair-coupling factor [K03723; EC 5.6.2.4]
- uvrA (CPELA_06085): UvrABC system protein A [K03701]
- uvrB (CPELA_06110): UvrABC system protein B [K03702]
- uvrC (CPELA_05235): UvrABC system protein C [K03703]
- CPELA_02010: DNA helicase IV [K03657; EC 5.6.2.4]
- uvrD1 (CPELA_07680): ATP-dependent DNA helicase UvrD1 [K03657; EC 5.6.2.4]
- uvrD2 (CPELA_08225): ATP-dependent DNA helicase UvrD2 [K03657; EC 5.6.2.4]
- pcrA (CPELA_08240): ATP-dependent DNA helicase PcrA [K03657; EC 5.6.2.4]
- polA2 (CPELA_06160): DNA polymerase I [K02335; EC 2.7.7.7]
- ligA (CPELA_06460): DNA ligase [K01972; EC 6.5.1.2]
- CPELA_07905: Type III restriction enzyme, res subunit [K10843; EC 5.6.2.4]
